5,6,7,8-tetrahydromethanopterin biosynthesis in Methanocella paludicola SANAE

Class: Cofactor biosynthesis. Proteins placed by automatic annotation (unreviewed entries).

Member: dihydroneopterin aldolase (EC 4.1.2.25). Genes: mptD (MCP_0388, D1YVI8)
  7,8-dihydroneopterin = 6-hydroxymethyl-7,8-dihydropterin + glycolaldehyde [RHEA:10540]
Member: 2-amino-4-hydroxy-6-hydroxymethyldihydropteridine diphosphokinase (EC 2.7.6.3). Genes: mptE (MCP_0221, D1YV21)
  6-hydroxymethyl-7,8-dihydropterin + ATP = (7,8-dihydropterin-6-yl)methyl diphosphate + AMP + H(+) [RHEA:11412]
Member: GTP cyclohydrolase IV (EC 3.5.4.39). Genes: mptA-1 (MCP_1133, D1YXN3), mptA-2 (MCP_2574, D1Z1S4)
  GTP + H2O = 7,8-dihydroneopterin 2',3'-cyclic phosphate + formate + diphosphate + H(+) [RHEA:25860]
Member: beta-ribofuranosylphenol 5'-phosphate synthase (EC 2.4.2.54). Genes: mptG-1 (MCP_1555, D1YYV5), mptG-2 (MCP_1942, D1YZZ2)
  5-phospho-alpha-D-ribose 1-diphosphate + 4-hydroxybenzoate + H(+) = 4-(beta-D-ribofuranosyl)phenol 5'-phosphate + CO2 + diphosphate [RHEA:48556]
